Folate transport and metabolism - Muribaculum gordoncarteri
KEGG pathway mgod04981
Organism: Muribaculum gordoncarteri (Prokaryotes > Bacteria > Bacteroidota > Muribaculum)
Genes are placed on KEGG's reference pathway by orthology. The organism may not use every step.
Class: Organismal Systems > Digestive system

[Genes]
  E7746_09680: 5-formyltetrahydrofolate cyclo-ligase [K01934; EC 6.3.3.2]
  E7746_13460: dihydrofolate reductase [K00287; EC 1.5.1.3]
  E7746_03740: serine hydroxymethyltransferase [K00600; EC 2.1.2.1]
  E7746_06760: thymidylate synthase [K00560; EC 2.1.1.45]
  E7746_13465: thymidylate synthase [K00560; EC 2.1.1.45]
  metH (E7746_09065): (GenBank) methionine synthase [K00548; EC 2.1.1.13]
